Pathway: Pyruvate metabolism - Kluyvera cryocrescens
KEGG pathway kcy00620
Organism: Kluyvera cryocrescens (Prokaryotes > Bacteria > Enterobacteria > Kluyvera)
Derived from the reference map by orthology, which does not show that the pathway is active here.
Class: Metabolism > Carbohydrate metabolism

Pyruvate oxidation, pyruvate => acetyl-CoA (module M00307, complete in this genome)
Step 1: Pyruvate + Thiamin diphosphate => 2-(alpha-Hydroxyethyl)thiamine diphosphate. Pyruvate + Thiamin diphosphate <=> 2-(alpha-Hydroxyethyl)thiamine diphosphate + CO2 (R00014, EC 1.2.4.1). Catalysed by pyruvate dehydrogenase E1 component: aceE (RIN60_18845).
Step 2: 2-(alpha-Hydroxyethyl)thiamine diphosphate + Enzyme N6-(lipoyl)lysine <=> [Dihydrolipoyllysine-residue acetyltransferase] S-acetyldihydrolipoyllysine + Thiamin diphosphate (R03270, EC 1.2.4.1). Catalysed by pyruvate dehydrogenase E1 component: aceE.
Step 3: [Dihydrolipoyllysine-residue acetyltransferase] S-acetyldihydrolipoyllysine <=> Acetyl-CoA + Enzyme N6-(dihydrolipoyl)lysine. Acetyl-CoA + Enzyme N6-(dihydrolipoyl)lysine <=> CoA + [Dihydrolipoyllysine-residue acetyltransferase] S-acetyldihydrolipoyllysine (R02569, EC 2.3.1.12). Catalysed by pyruvate dehydrogenase E2 component (dihydrolipoyllysine-residue acetyltransferase): aceF (RIN60_18840).
- Alternative to steps 1-3: Pyruvate => Acetyl-CoA. Pyruvate + CoA + NAD+ <=> Acetyl-CoA + CO2 + NADH + H+ (R00209, EC 1.2.1.104). Catalysed by pyruvate dehydrogenase E1 component: aceE; dihydrolipoyl dehydrogenase: lpdA (RIN60_18835); pyruvate dehydrogenase E2 component (dihydrolipoyllysine-residue acetyltransferase): aceF. Alternatively: 2 Reduced ferredoxin + Acetyl-CoA + CO2 + 2 H+ <=> 2 Oxidized ferredoxin + Pyruvate + CoA (R01196, EC 1.2.7.1). Catalysed by pyruvate-ferredoxin/flavodoxin oxidoreductase: nifJ (RIN60_12600). Alternatively: Pyruvate + CoA + Oxidized flavodoxin <=> Acetyl-CoA + CO2 + Reduced flavodoxin (R10866, EC 1.2.8.1). Catalysed by pyruvate-ferredoxin/flavodoxin oxidoreductase: nifJ.
Step 4: Enzyme N6-(dihydrolipoyl)lysine <=> Enzyme N6-(lipoyl)lysine. Enzyme N6-(dihydrolipoyl)lysine + NAD+ <=> Enzyme N6-(lipoyl)lysine + NADH + H+ (R07618, EC 1.8.1.4). Catalysed by dihydrolipoyl dehydrogenase: lpdA.

Phosphate acetyltransferase-acetate kinase pathway, acetyl-CoA => acetate (module M00579, complete in this genome)
Step 1: Acetyl-CoA <=> Acetyl phosphate. Acetyl-CoA + Orthophosphate <=> CoA + Acetyl phosphate (R00230, EC 2.3.1.8). Catalysed by phosphate acetyltransferase: pta (RIN60_07185); putative phosphotransacetylase: RIN60_14325.
Step 2: Acetyl phosphate <=> Acetate. ATP + Acetate <=> ADP + Acetyl phosphate (R00315, EC 2.7.2.1). Catalysed by acetate kinase: ackA (RIN60_07190).

CAM (Crassulacean acid metabolism), dark (module M00168, complete in this genome)
Step 1: Phosphoenolpyruvate + CO2 => Oxaloacetate. Orthophosphate + Oxaloacetate <=> H2O + Phosphoenolpyruvate + CO2 (R00345, EC 4.1.1.31). Catalysed by phosphoenolpyruvate carboxylase: ppc (RIN60_22115).
Step 2: Oxaloacetate <=> (S)-Malate. (S)-Malate + NAD+ <=> Oxaloacetate + NADH + H+ (R00342, EC 1.1.1.37). Catalysed by malate dehydrogenase: mdh (RIN60_02475).

Further reactions
- (S)-Malate <=> Pyruvate + CO2. (S)-Malate + NADP+ <=> Pyruvate + CO2 + NADPH + H+ (R00216, EC 1.1.1.40). Catalysed by malate dehydrogenase (oxaloacetate-decarboxylating)(NADP+): maeB (RIN60_06625).
- Pyruvate <=> Phosphoenolpyruvate. ATP + Pyruvate + H2O <=> AMP + Phosphoenolpyruvate + Orthophosphate (R00199, EC 2.7.9.2). Catalysed by pyruvate, water dikinase: ppsA (RIN60_10260).
- Phosphoenolpyruvate => Pyruvate. ATP + Pyruvate <=> ADP + Phosphoenolpyruvate (R00200, EC 2.7.1.40). Catalysed by pyruvate kinase: pyk (RIN60_09150), pykF (RIN60_10365).
- Acetyl phosphate => Acetate. Acetyl phosphate + H2O <=> Acetate + Orthophosphate (R00317, EC 3.6.1.7). Catalysed by acylphosphatase: yccX (RIN60_15005).
- Acetyl-CoA + Formate <=> Pyruvate. Acetyl-CoA + Formate <=> CoA + Pyruvate (R00212, EC 2.3.1.54). Catalysed by formate C-acetyltransferase: pflB (RIN60_03020), pflB (RIN60_15265).
- Acetate <=> Acetyl adenylate. ATP + Acetate <=> Diphosphate + Acetyl adenylate (R00316, EC 6.2.1.1). Catalysed by acetyl-CoA synthetase: acs (RIN60_20965).
- Acetyl adenylate <=> Acetyl-CoA. Acetyl adenylate + CoA <=> AMP + Acetyl-CoA (R00236, EC 6.2.1.1). Catalysed by acetyl-CoA synthetase: acs.
- Acetyl-CoA => Acetoacetyl-CoA. 2 Acetyl-CoA <=> CoA + Acetoacetyl-CoA (R00238, EC 2.3.1.9). Catalysed by acetyl-CoA C-acetyltransferase: RIN60_04250.
- Acetyl-CoA => (S)-Malate. (S)-Malate + CoA <=> Acetyl-CoA + H2O + Glyoxylate (R00472, EC 2.3.3.9). Catalysed by malate synthase: aceB (RIN60_21290).
- (S)-Malate <=> Pyruvate. (S)-Malate + NAD+ <=> Pyruvate + CO2 + NADH + H+ (R00214, EC 1.1.1.38). Catalysed by malate dehydrogenase (oxaloacetate-decarboxylating): RIN60_11505.
- Pyruvate => Acetate. Pyruvate + Ubiquinone + H2O <=> Acetate + Ubiquinol + CO2 (R03145, EC 1.2.5.1). Catalysed by pyruvate dehydrogenase (quinone): poxB (RIN60_15455).
- Acetyl-CoA => Malonyl-CoA. ATP + Acetyl-CoA + HCO3- <=> ADP + Orthophosphate + Malonyl-CoA (R00742, EC 6.4.1.2). Catalysed by acetyl-CoA carboxylase, biotin carboxylase subunit: accC (RIN60_02360); acetyl-CoA carboxylase carboxyl transferase subunit alpha: accA (RIN60_18500); acetyl-CoA carboxylase carboxyl transferase subunit beta: accD (RIN60_07090); acetyl-CoA carboxylase biotin carboxyl carrier protein: accB (RIN60_02365).
- Acetyl-CoA => alpha-Isopropylmalate. alpha-Isopropylmalate + CoA <=> Acetyl-CoA + 3-Methyl-2-oxobutanoic acid + H2O (R01213, EC 2.3.3.13). Catalysed by 2-isopropylmalate synthase: leuA (RIN60_11810), leuA (RIN60_19055).
- Pyruvate <=> (R)-Lactate. (R)-Lactate + Quinone <=> Pyruvate + Hydroquinone (R11591, EC 1.1.5.12). Catalysed by D-lactate dehydrogenase (quinone): dld (RIN60_07850).
- (R)-Lactate <=> Pyruvate. (R)-Lactate + NAD+ <=> Pyruvate + NADH + H+ (R00704, EC 1.1.1.28). Catalysed by D-lactate dehydrogenase (quinone): dld; D-lactate dehydrogenase: RIN60_12585.
- Oxaloacetate <=> Phosphoenolpyruvate. ATP + Oxaloacetate <=> ADP + Phosphoenolpyruvate + CO2 (R00341, EC 4.1.1.49). Catalysed by phosphoenolpyruvate carboxykinase (ATP): pckA (RIN60_01770).
- Phosphoenolpyruvate => Pyruvate. Nucleoside triphosphate + Pyruvate <=> NDP + Phosphoenolpyruvate (R02320, EC 2.7.1.40). Catalysed by pyruvate kinase: pyk, pykF.
- (S)-Malate <=> Fumarate. (S)-Malate <=> Fumarate + H2O (R01082, EC 4.2.1.2). Catalysed by fumarate hydratase D: fumD (RIN60_10375); fumarate hydratase, class I: fumA (RIN60_08545), fumA (RIN60_12155); fumarate hydratase, class II: fumC (RIN60_12150).
- Fumarate => Succinate. Quinone + Succinate <=> Hydroquinone + Fumarate (R02164, EC 1.3.5.1). Catalysed by succinate dehydrogenase flavoprotein subunit: frdA (RIN60_20520); succinate dehydrogenase iron-sulfur subunit: RIN60_20525; succinate dehydrogenase subunit C: frdC (RIN60_20530); succinate dehydrogenase subunit D: frdD (RIN60_20535).
- (S)-Malate <=> Oxaloacetate. (S)-Malate + FAD <=> Oxaloacetate + FADH2 (R01257, EC 1.1.5.4). Catalysed by malate dehydrogenase (quinone): mqo (RIN60_04230), mqo (RIN60_07515).
- (S)-Lactate => Pyruvate. (S)-Lactate + 2 Ferricytochrome c <=> Pyruvate + 2 Ferrocytochrome c + 2 H+ (R00196, EC 1.1.2.3). Catalysed by L-lactate dehydrogenase (cytochrome): lldD (RIN60_00915).
- (S)-Lactate <=> Pyruvate. (S)-Lactate + NAD+ <=> Pyruvate + NADH + H+ (R00703, EC 1.1.1.27). Catalysed by L-lactate dehydrogenase: RIN60_10980.
- Ethanol <=> Acetaldehyde. Ethanol + NADP+ <=> Acetaldehyde + NADPH + H+ (R00746, EC 1.1.1.2). Catalysed by alcohol/geraniol dehydrogenase (NADP+): RIN60_19990; alcohol dehydrogenase (NADP+): RIN60_11265, RIN60_11300, RIN60_11500.
- Acetaldehyde <=> Acetyl-CoA. Acetaldehyde + CoA + NAD+ <=> Acetyl-CoA + NADH + H+ (R00228, EC 1.2.1.10). Catalysed by acetaldehyde dehydrogenase (acetylating): RIN60_14295; acetaldehyde dehydrogenase / alcohol dehydrogenase: adhE (RIN60_10050); acetaldehyde dehydrogenase: RIN60_10465.
- Acetaldehyde <=> Acetate. Acetaldehyde + NAD+ + H2O <=> Acetate + NADH + H+ (R00710, EC 1.2.1.3). Catalysed by aldehyde dehydrogenase (NAD+): RIN60_07165.
- Acetaldehyde <=> Acetate. Acetaldehyde + NADP+ + H2O <=> Acetate + NADPH + H+ (R00711, EC 1.2.1.-). Catalysed by aldehyde dehydrogenase: RIN60_00975.
- Ethanol <=> Acetaldehyde. Ethanol + NAD+ <=> Acetaldehyde + NADH + H+ (R00754, EC 1.1.1.1). Catalysed by alcohol dehydrogenase: fucO (RIN60_22355); S-(hydroxymethyl)glutathione dehydrogenase / alcohol dehydrogenase: RIN60_10580; acetaldehyde dehydrogenase / alcohol dehydrogenase: adhE; alcohol dehydrogenase, propanol-preferring: adhP (RIN60_11520); alcohol dehydrogenase: yiaY (RIN60_00965), fucO (RIN60_22355).
- (R)-S-Lactoylglutathione => (R)-Lactate. (R)-S-Lactoylglutathione + H2O <=> Glutathione + (R)-Lactate (R01736, EC 3.1.2.6). Catalysed by hydroxyacylglutathione hydrolase: RIN60_15150, gloB (RIN60_18365).
- (R)-Lactaldehyde <=> Methylglyoxal. (R)-Lactaldehyde + NAD+ <=> Methylglyoxal + NADH + H+ (R02527, EC 1.1.1.79). Catalysed by glyoxylate/hydroxypyruvate reductase: ghrA (RIN60_13995).
- Methylglyoxal => Pyruvate. Methylglyoxal + NAD+ + H2O <=> Pyruvate + NADH + H+ (R00203, EC 1.2.1.22). Catalysed by lactaldehyde dehydrogenase / glycolaldehyde dehydrogenase: aldA (RIN60_10540).
- (S)-Lactaldehyde => (S)-Lactate. (S)-Lactaldehyde + NAD+ + H2O <=> (S)-Lactate + NADH + H+ (R01446, EC 1.2.1.22). Catalysed by lactaldehyde dehydrogenase / glycolaldehyde dehydrogenase: aldA.
- (R)-S-Lactoylglutathione <=> Methylglyoxal. (R)-S-Lactoylglutathione <=> Glutathione + Methylglyoxal (R02530, EC 4.4.1.5). Catalysed by lactoylglutathione lyase: gloA (RIN60_12360).

Other genes on the map
- ghrB (RIN60_01120): glyoxylate/hydroxypyruvate reductase GhrB [K00090; EC 1.1.1.79, 1.1.1.81, 1.1.1.215]

Compounds on the reference map, across all species
Pyruvate; Acetyl-CoA; Acetate; Oxaloacetate; Succinate; Formate; Thiamin diphosphate; Phosphoenolpyruvate; Malonyl-CoA; Acetaldehyde; Fumarate; (S)-Malate; (S)-Lactate; Acetyl phosphate; (R)-Lactate; Acetoacetyl-CoA; (S)-Lactaldehyde; Ethanol; Methylglyoxal; (R)-Lactaldehyde; (R)-2-Hydroxybutane-1,2,4-tricarboxylate; (R)-2-Ethylmalate; alpha-Isopropylmalate; Acetylenedicarboxylate; (R)-S-Lactoylglutathione; 2-Hydroxyethylenedicarboxylate; 2-(alpha-Hydroxyethyl)thiamine diphosphate; Acetyl adenylate; 2-Propylmalate; Enzyme N6-(lipoyl)lysine; Enzyme N6-(dihydrolipoyl)lysine; [Dihydrolipoyllysine-residue acetyltransferase] S-acetyldihydrolipoyllysine

Modules complete in this genome
- Phosphate acetyltransferase-acetate kinase pathway, acetyl-CoA => acetate (M00579)
- CAM (Crassulacean acid metabolism), dark (M00168)
- Pyruvate oxidation, pyruvate => acetyl-CoA (M00307)

Related pathways
- Glycolysis / Gluconeogenesis; Citrate cycle (TCA cycle); Fatty acid biosynthesis; Alanine, aspartate and glutamate metabolism; Glycine, serine and threonine metabolism; Valine, leucine and isoleucine biosynthesis; Lysine biosynthesis; Glyoxylate and dicarboxylate metabolism; Propanoate metabolism; Butanoate metabolism; Nicotinate and nicotinamide metabolism
